DUMP biosynthesis in Orientia chuto str. Dubai

Class: Pyrimidine metabolism. Proteins placed by automatic annotation (unreviewed entries).

Sub-pathway: dUMP from dCTP (dUTP route)
Step 1 of 2: dCTP deaminase (EC 3.5.4.13). Genes: dcd (OCHUTO_0933, A0A0F3MHI1)
  dCTP + H2O + H(+) = dUTP + NH4(+) [RHEA:22680]
Step 2 of 2: dUTP diphosphatase (EC 3.6.1.23). Genes: dut (OCHUTO_0295, A0A0F3MN38)
  dUTP + H2O = dUMP + diphosphate + H(+) [RHEA:10248]
